L-leucine biosynthesis in Enterovirga rhinocerotis

Class: Amino-acid biosynthesis. Proteins placed by automatic annotation (unreviewed entries).

Sub-pathway: L-leucine from 3-methyl-2-oxobutanoate
Step 1 of 4: 2-isopropylmalate synthase (EC 2.3.3.13). Genes: leuA (EV668_3384, A0A4V3DXJ2)
  3-methyl-2-oxobutanoate + acetyl-CoA + H2O = (2S)-2-isopropylmalate + CoA + H(+) [RHEA:21524]
Step 2 of 4: 3-isopropylmalate dehydratase (EC 4.2.1.33). Genes: leuC (EV668_4214, A0A4R7BNP0), leuD (EV668_1131, A0A4R7C7A8)
  (2R,3S)-3-isopropylmalate = (2S)-2-isopropylmalate [RHEA:32287]
Step 3 of 4: 3-isopropylmalate dehydrogenase (EC 1.1.1.85). Genes: leuB (EV668_2532, A0A4R7BZP5)
  (2R,3S)-3-isopropylmalate + NAD(+) = 4-methyl-2-oxopentanoate + CO2 + NADH [RHEA:32271]
Step 4 of 4: branched-chain-amino-acid transaminase (EC 2.6.1.42). Genes: EV668_1282 (A0A4R7C7S1), ilvE (EV668_0472, A0A4R7C8N2)
  L-valine + 2-oxoglutarate = 3-methyl-2-oxobutanoate + L-glutamate [RHEA:24813]
  L-leucine + 2-oxoglutarate = 4-methyl-2-oxopentanoate + L-glutamate [RHEA:18321]
  L-isoleucine + 2-oxoglutarate = (S)-3-methyl-2-oxopentanoate + L-glutamate [RHEA:24801]
